Lipopolysaccharide biosynthesis in Tenacibaculum gallaicum

Class: Bacterial outer membrane biogenesis. Proteins placed by automatic annotation (unreviewed entries).

Member: 3-deoxy-8-phosphooctulonate synthase (EC 2.5.1.55). Genes: C7448_102267 (A0A3E0I7P5)
  D-arabinose 5-phosphate + phosphoenolpyruvate + H2O = 3-deoxy-alpha-D-manno-2-octulosonate-8-phosphate + phosphate [RHEA:14053]
